Cellular respiration > oxidative phosphorylation > NADH dehydrogenase complex > non-core modules > component P2
Asparagus officinalis, MapMan bin assignment (PLAZA 5.0)

Identifier: 2.4.1.4.9
Parent bin: Cellular respiration > oxidative phosphorylation > NADH dehydrogenase complex > non-core modules

Genes assigned to this bin (1):
- evm.TU.AsparagusV1_10.1704.V1.1
